UDP-alpha-D-glucuronate biosynthesis in Aerococcus suis

Class: Nucleotide-sugar biosynthesis. Proteins placed by automatic annotation (unreviewed entries).

Sub-pathway: UDP-alpha-D-glucuronate from UDP-alpha-D-glucose
Step 1 of 1: UDP-glucose 6-dehydrogenase (EC 1.1.1.22). Genes: SAMN04487984_0287 (A0A1W1Y3W0)
  UDP-alpha-D-glucose + 2 NAD(+) + H2O = UDP-alpha-D-glucuronate + 2 NADH + 3 H(+) [RHEA:23596]
